Tricarboxylic acid cycle in Xenorhabdus stockiae

Class: Carbohydrate metabolism. Proteins placed by automatic annotation (unreviewed entries).

Sub-pathway: isocitrate from oxaloacetate
Step 1 of 2: citrate synthase (unknown stereospecificity) (EC 2.3.3.16); citrate (Si)-synthase (EC 2.3.3.1). Genes: gltA (Xsto_01480, A0A2D0KRZ2)
  oxaloacetate + acetyl-CoA + H2O = citrate + CoA + H(+) [RHEA:16845]
Step 1 of 2: citrate synthase (unknown stereospecificity) (EC 2.3.3.16); citrate (Si)-synthase (EC 2.3.3.1); 2-methylcitrate synthase (EC 2.3.3.5). Genes: Xsto_03179 (A0A2D0KLQ1)
  oxaloacetate + acetyl-CoA + H2O = citrate + CoA + H(+) [RHEA:16845]
  propanoyl-CoA + oxaloacetate + H2O = (2S,3S)-2-methylcitrate + CoA + H(+) [RHEA:23780]
Step 2 of 2: aconitate hydratase (EC 4.2.1.3). Genes: Xsto_03650 (A0A2D0KBE6)
  citrate = D-threo-isocitrate [RHEA:10336]
Step 2 of 2: aconitate hydratase (EC 4.2.1.3); 2-methylisocitrate dehydratase (EC 4.2.1.99). Genes: Xsto_02598 (A0A2D0KNH2)
  citrate = D-threo-isocitrate [RHEA:10336]
  (2S,3R)-3-hydroxybutane-1,2,3-tricarboxylate = 2-methyl-cis-aconitate + H2O [RHEA:17941]

Sub-pathway: succinate from succinyl-CoA (ligase route)
Step 1 of 1: succinate--CoA ligase (ADP-forming) (EC 6.2.1.5); succinate--CoA ligase (GDP-forming) (EC 6.2.1.4). Genes: sucC (Xsto_01487, A0A2D0KRD2), sucD (Xsto_01488, A0A2D0KRN5)
  succinate + ATP + CoA = succinyl-CoA + ADP + phosphate [RHEA:17661]
  GTP + succinate + CoA = succinyl-CoA + GDP + phosphate [RHEA:22120]

Sub-pathway: fumarate from succinate (eukaryal route)
Step 1 of 1: succinate dehydrogenase (EC 1.3.5.1). Genes: sdhA (Xsto_01483, A0A2D0KRD1)
  a quinone + succinate = fumarate + a quinol [RHEA:40523]

Sub-pathway: (S)-malate from fumarate
Step 1 of 1: fumarate hydratase (EC 4.2.1.2). Genes: fumC (Xsto_01985, A0A2D0KQ92)
  (S)-malate = fumarate + H2O [RHEA:12460]

Not placed at a step:
Other members. Genes: sdhD (Xsto_01482, A0A2D0KRC9)
